Organism: Canis lupus familiaris
Source: Rat Genome Database Pathway Ontology annotations
Evidence codes: ISO sequence orthology

Genes annotated directly: ISO from SMPDB (5):
- CYP1A2 (cytochrome P450 family 1 subfamily A member 2)
- CYP3A4 (cytochrome P450, family 3, subfamily A, polypeptide 4)
- CYP2D15 (cytochrome P450 2D)
- SLC6A4 (solute carrier family 6 member 4)
- SLC6A2 (solute carrier family 6 member 2)

Pathway: imipramine pharmacokinetics pathway
The pathway of processing - absorption, distribution, metabolism or elimination - of imipramine. Genetic variations can result in changes in the availability of the drug.
Identifier: PW:0001986
Parent terms: is a imipramine drug pathway
